Pathway: Pentose phosphate pathway - Citrifermentans bremense
KEGG pathway gbn00030
Organism: Citrifermentans bremense (Prokaryotes > Bacteria > Thermodesulfobacteriota > Citrifermentans)
Genes are placed on KEGG's reference pathway by orthology. The organism may not use every step.
Class: Metabolism > Carbohydrate metabolism

The pentose phosphate pathway is a process of glucose turnover that produces NADPH as reducing equivalents and pentoses as essential parts of nucleotides. There are two different phases in the pathway. One is irreversible oxidative phase in which glucose-6P is converted to ribulose-5P by oxidative decarboxylation, and NADPH is generated. The other is reversible non-oxidative phase in which phosphorylated sugars are interconverted to generate xylulose-5P, ribulose-5P, and ribose-5P. Phosphoribosyl pyrophosphate (PRPP) formed from ribose-5P is an activated compound used in the biosynthesis of histidine and purine/pyrimidine nucleotides. This pathway map also shows the Entner-Doudoroff pathway where 6-P-gluconate is dehydrated and then cleaved into pyruvate and glyceraldehyde-3P.

## Reactions
- D-Ribulose 5-phosphate <=> D-Xylulose 5-phosphate (R01529, EC 5.1.3.1). Catalysed by ribulose-phosphate 3-epimerase: rpe (GEOBRER4_34470).
- D-Ribulose 5-phosphate <=> D-Ribose 5-phosphate. D-Ribose 5-phosphate <=> D-Ribulose 5-phosphate (R01056, EC 5.3.1.6). Catalysed by ribose 5-phosphate isomerase B: rpiB (GEOBRER4_11000).
- D-Fructose 6-phosphate <=> alpha-D-Glucose 6-phosphate. alpha-D-Glucose 6-phosphate <=> D-Fructose 6-phosphate (R13199, EC 5.3.1.9). Catalysed by glucose-6-phosphate isomerase: pgi (GEOBRER4_33480).
- alpha-D-Glucose 6-phosphate <=> beta-D-Glucose 6-phosphate (R02739, EC 5.3.1.9). Catalysed by glucose-6-phosphate isomerase: pgi.
- D-Fructose 6-phosphate => D-Fructose 1,6-bisphosphate. ATP + D-Fructose 6-phosphate <=> ADP + D-Fructose 1,6-bisphosphate (R00756, EC 2.7.1.11). Catalysed by 6-phosphofructokinase 1: pfkA (GEOBRER4_22950); ATP-dependent phosphofructokinase / diphosphate-dependent phosphofructokinase: pfk-1 (GEOBRER4_11870), pfk-2 (GEOBRER4_14020).
- D-Ribose 5-phosphate <=> 5-Phospho-alpha-D-ribose 1-diphosphate. ATP + D-Ribose 5-phosphate <=> AMP + 5-Phospho-alpha-D-ribose 1-diphosphate (R01049, EC 2.7.6.1). Catalysed by ribose-phosphate pyrophosphokinase: prsA (GEOBRER4_14600).
- D-Fructose 6-phosphate <=> D-Fructose 1,6-bisphosphate. Diphosphate + D-Fructose 6-phosphate <=> Orthophosphate + D-Fructose 1,6-bisphosphate (R00764, EC 2.7.1.90). Catalysed by ATP-dependent phosphofructokinase / diphosphate-dependent phosphofructokinase: pfk-1, pfk-2.
- D-Fructose 1,6-bisphosphate => D-Fructose 6-phosphate. D-Fructose 1,6-bisphosphate + H2O <=> D-Fructose 6-phosphate + Orthophosphate (R00762, EC 3.1.3.11). Catalysed by fructose-1,6-bisphosphatase I: fbp (GEOBRER4_22580).
- alpha-D-Glucose 6-phosphate <=> beta-D-Fructose 6-phosphate (R02740, EC 5.3.1.9). Catalysed by glucose-6-phosphate isomerase: pgi.

## Modules complete in this genome
- PRPP biosynthesis, ribose-5P => PRPP (M00005)
- Pentose phosphate pathway, non-oxidative phase, fructose-6P => ribose-5P (M00007)
